A KEGG organism pathway
Organism: Candidatus Mycobacterium wuenschmannii (Prokaryotes > Bacteria > Actinomycetota > Mycobacterium)
Derived from the reference map by orthology, which does not show that the pathway is active here.

## Reactions
  1,3,4,6-Tetrachloro-1,4-cyclohexadiene => 2,4,5-Trichloro-2,5-cyclohexadiene-1-ol. 1,3,4,6-Tetrachloro-1,4-cyclohexadiene + H2O <=> 2,4,5-Trichloro-2,5-cyclohexadiene-1-ol + Hydrochloric acid (R05369, EC 3.8.1.5). Catalysed by haloalkane dehalogenase: PT015_16515.
  2,4,5-Trichloro-2,5-cyclohexadiene-1-ol => 2,5-Dichloro-2,5-cyclohexadiene-1,4-diol. 2,4,5-Trichloro-2,5-cyclohexadiene-1-ol + H2O <=> 2,5-Dichloro-2,5-cyclohexadiene-1,4-diol + Hydrochloric acid (R05370, EC 3.8.1.5). Catalysed by haloalkane dehalogenase: PT015_16515.
  Benzene-1,2,4-triol => 2-Maleylacetate. Benzene-1,2,4-triol + Oxygen <=> 2-Maleylacetate (R03891, EC 1.13.11.37). Catalysed by hydroxyquinol 1,2-dioxygenase: PT015_00440.
  2,5-Dichloro-carboxymethylenebut-2-en-4-olide => 2,5-Dichloro-4-oxohex-2-enedioate. 2,5-Dichloro-carboxymethylenebut-2-en-4-olide + H2O <=> 2,5-Dichloro-4-oxohex-2-enedioate (R06835, EC 3.1.1.45). Catalysed by carboxymethylenebutenolidase: PT015_02390, PT015_05990, PT015_06590, PT015_12175.
  Chloroacetic acid => Glycolate. Chloroacetic acid + H2O <=> Glycolate + Hydrochloric acid (R05287, EC 3.8.1.2). Catalysed by 2-haloacid dehalogenase: PT015_14645.
  cis-2-Chloro-4-carboxymethylenebut-2-en-1,4-olide => 2-Chloromaleylacetate. cis-2-Chloro-4-carboxymethylenebut-2-en-1,4-olide + H2O <=> 2-Chloromaleylacetate (R05511, EC 3.1.1.45). Catalysed by carboxymethylenebutenolidase: PT015_02390, PT015_05990, PT015_06590, PT015_12175.
  trans-4-Carboxymethylenebut-2-en-4-olide => 2-Maleylacetate. trans-4-Carboxymethylenebut-2-en-4-olide + H2O <=> 2-Maleylacetate (R06838, EC 3.1.1.45). Catalysed by carboxymethylenebutenolidase: PT015_02390, PT015_05990, PT015_06590, PT015_12175.
  cis-4-Carboxymethylenebut-2-en-4-olide => 2-Maleylacetate. cis-4-Carboxymethylenebut-2-en-4-olide + H2O <=> 2-Maleylacetate (R03893, EC 3.1.1.45). Catalysed by carboxymethylenebutenolidase: PT015_02390, PT015_05990, PT015_06590, PT015_12175.
  Protoanemonin => cis-Acetylacrylate. Protoanemonin + H2O <=> cis-Acetylacrylate (R05510, EC 3.1.1.45). Catalysed by carboxymethylenebutenolidase: PT015_02390, PT015_05990, PT015_06590, PT015_12175.
  beta-1,2,3,4,5,6-Hexachlorocyclohexane => beta-2,3,4,5,6-Pentachlorocyclohexanol. beta-1,2,3,4,5,6-Hexachlorocyclohexane + H2O <=> beta-2,3,4,5,6-Pentachlorocyclohexanol + Hydrochloric acid (R07669, EC 3.8.1.5). Catalysed by haloalkane dehalogenase: PT015_16515.
  beta-2,3,4,5,6-Pentachlorocyclohexanol => beta-2,3,5,6-Tetrachloro-1,4-cyclohexanediol. beta-2,3,4,5,6-Pentachlorocyclohexanol + H2O <=> beta-2,3,5,6-Tetrachloro-1,4-cyclohexanediol + Hydrochloric acid (R07670, EC 3.8.1.5). Catalysed by haloalkane dehalogenase: PT015_16515.
  2,3,5-Trichlorodienelactone => 2,3,5-Trichloromaleylacetate. 2,3,5-Trichlorodienelactone + H2O <=> 2,3,5-Trichloromaleylacetate (R09136, EC 3.1.1.45). Catalysed by carboxymethylenebutenolidase: PT015_02390, PT015_05990, PT015_06590, PT015_12175.

Name of this pathway: Chlorocyclohexane and chlorobenzene degradation - Candidatus Mycobacterium wuenschmannii
KEGG pathway mwu00361
Class: Metabolism > Xenobiotics biodegradation and metabolism
